Pathway: Pantothenate and CoA biosynthesis - Candidatus Blochmannia ocreatus (nom. nud.)
KEGG pathway bocr00770
Organism: Candidatus Blochmannia ocreatus (nom. nud.) (Prokaryotes > Bacteria > Enterobacteria > Blochmanniella)
The steps and any description are KEGG's general ones. This genome's genes are matched to them by orthology.
Class: Metabolism > Metabolism of cofactors and vitamins

Coenzyme A biosynthesis, pantothenate => CoA (module M00120, complete in this genome):
Step 1: Pantothenate => D-4'-Phosphopantothenate. ATP + Pantothenate <=> ADP + D-4'-Phosphopantothenate (R03018, EC 2.7.1.33). Catalysed by type I pantothenate kinase: coaA (M9405_00840).
Step 2: D-4'-Phosphopantothenate => (R)-4'-Phosphopantothenoyl-L-cysteine. CTP + D-4'-Phosphopantothenate + L-Cysteine <=> CMP + Diphosphate + (R)-4'-Phosphopantothenoyl-L-cysteine (R04231, EC 6.3.2.5). Catalysed by phosphopantothenoylcysteine decarboxylase / phosphopantothenate---cysteine ligase: coaBC (M9405_03010).
Step 3: (R)-4'-Phosphopantothenoyl-L-cysteine => Pantetheine 4'-phosphate. (R)-4'-Phosphopantothenoyl-L-cysteine <=> Pantetheine 4'-phosphate + CO2 (R03269, EC 4.1.1.36). Catalysed by phosphopantothenoylcysteine decarboxylase / phosphopantothenate---cysteine ligase: coaBC.
Step 4: Pantetheine 4'-phosphate <=> Dephospho-CoA. ATP + Pantetheine 4'-phosphate <=> Diphosphate + Dephospho-CoA (R03035, EC 2.7.7.3). Catalysed by pantetheine-phosphate adenylyltransferase: coaD (M9405_02995).
Step 5: Dephospho-CoA => CoA. ATP + Dephospho-CoA <=> ADP + CoA (R00130, EC 2.7.1.24). Catalysed by dephospho-CoA kinase: coaE (M9405_00645).

Further reactions:
L-Valine <=> 3-Methyl-2-oxobutanoic acid. L-Valine + 2-Oxoglutarate <=> 3-Methyl-2-oxobutanoic acid + L-Glutamate (R01214, EC 2.6.1.42). Catalysed by branched-chain amino acid aminotransferase: M9405_02890.
CoA + Apo-[acyl-carrier protein] => Acyl-carrier protein + Adenosine 3',5'-bisphosphate. CoA + Apo-[acyl-carrier protein] <=> Adenosine 3',5'-bisphosphate + Acyl-carrier protein (R01625, EC 2.7.8.7). Catalysed by holo-[acyl-carrier protein] synthase: acpS (M9405_02625).
Pyruvate => (S)-2-Acetolactate. (S)-2-Acetolactate + CO2 <=> 2 Pyruvate (R00226, EC 2.2.1.6). Catalysed by acetolactate synthase I/II/III large subunit: ilvG (M9405_02900); acetolactate synthase II small subunit: ilvM (M9405_02895).
(S)-2-Acetolactate => (R)-2,3-Dihydroxy-3-methylbutanoate. (R)-2,3-Dihydroxy-3-methylbutanoate + NADP+ <=> (S)-2-Acetolactate + NADPH + H+ (R04439, EC 1.1.1.86). Catalysed by ketol-acid reductoisomerase: ilvC (M9405_02875).
(R)-2,3-Dihydroxy-3-methylbutanoate => 3-Methyl-2-oxobutanoic acid. (R)-2,3-Dihydroxy-3-methylbutanoate <=> 3-Methyl-2-oxobutanoic acid + H2O (R04441, EC 4.2.1.9). Catalysed by dihydroxy-acid dehydratase: ilvD (M9405_02885).
Pantetheine => Pantetheine 4'-phosphate. ATP + Pantetheine <=> ADP + Pantetheine 4'-phosphate (R02971, EC 2.7.1.33). Catalysed by type I pantothenate kinase: coaA.
N-((R)-Pantothenoyl)-L-cysteine => (R)-4'-Phosphopantothenoyl-L-cysteine. ATP + N-((R)-Pantothenoyl)-L-cysteine <=> ADP + (R)-4'-Phosphopantothenoyl-L-cysteine (R04391, EC 2.7.1.33). Catalysed by type I pantothenate kinase: coaA.

Modules complete in this genome:
Valine/isoleucine biosynthesis, pyruvate => valine / 2-oxobutanoate => isoleucine (M00019)
Coenzyme A biosynthesis, pantothenate => CoA (M00120)
